3-deoxy-D-manno-octulosonate biosynthesis in Neisseria dentiae

Class: Carbohydrate biosynthesis. Proteins placed by automatic annotation (unreviewed entries).

Sub-pathway: 3-deoxy-D-manno-octulosonate from D-ribulose 5-phosphate
Step 2 of 3: 3-deoxy-8-phosphooctulonate synthase (EC 2.5.1.55). Genes: kdsA (BWD09_02825, A0A1X3DEN4)
  D-arabinose 5-phosphate + phosphoenolpyruvate + H2O = 3-deoxy-alpha-D-manno-2-octulosonate-8-phosphate + phosphate [RHEA:14053]
